Pathway: Butanoate metabolism - Rhodococcus opacus PD630
KEGG pathway roa00650
Organism: Rhodococcus opacus PD630 (Prokaryotes > Bacteria > Actinomycetota > Rhodococcus)
The steps and any description are KEGG's general ones. This genome's genes are matched to them by orthology.
Class: Metabolism > Carbohydrate metabolism

GABA (gamma-Aminobutyrate) shunt (module M00027, complete in this genome):
1) L-Glutamate => 4-Aminobutanoate. L-Glutamate <=> 4-Aminobutanoate + CO2 (R00261, EC 4.1.1.15). Catalysed by glutamate decarboxylase: Pd630_LPD02655.
2) 4-Aminobutanoate <=> Succinate semialdehyde. 4-Aminobutanoate + 2-Oxoglutarate <=> Succinate semialdehyde + L-Glutamate (R01648, EC 2.6.1.19). Catalysed by 4-aminobutyrate aminotransferase: Pd630_LPD00996; 4-aminobutyrate aminotransferase / (S)-3-amino-2-methylpropionate transaminase / 5-aminovalerate transaminase: Pd630_LPD02196, Pd630_LPD07486.
3) Succinate semialdehyde => Succinate. Succinate semialdehyde + NAD+ + H2O <=> Succinate + NADH + H+ (R00713, EC 1.2.1.16). Catalysed by succinate-semialdehyde dehydrogenase / glutarate-semialdehyde dehydrogenase: Pd630_LPD00314, Pd630_LPD00332, Pd630_LPD00995, Pd630_LPD01860, Pd630_LPD02165, Pd630_LPD02194, Pd630_LPD03724, Pd630_LPD04767, Pd630_LPD04905, Pd630_LPD06167, Pd630_LPD09203, Pd630_LPD09207, Pd630_LPD09208. Alternatively: Succinate semialdehyde + NADP+ + H2O <=> Succinate + NADPH + H+ (R00714, EC 1.2.1.16, 1.2.1.79). Catalysed by succinate-semialdehyde dehydrogenase / glutarate-semialdehyde dehydrogenase: Pd630_LPD00314, Pd630_LPD00332, Pd630_LPD00995, Pd630_LPD01860, Pd630_LPD02165, Pd630_LPD02194, Pd630_LPD03724, Pd630_LPD04767, Pd630_LPD04905, Pd630_LPD06167, Pd630_LPD09203, Pd630_LPD09207, Pd630_LPD09208.

Ketone body biosynthesis, acetyl-CoA => acetoacetate/3-hydroxybutyrate/acetone (module M00088, partly present):
1) Acetyl-CoA <=> Acetoacetyl-CoA. 2 Acetyl-CoA <=> CoA + Acetoacetyl-CoA (R00238, EC 2.3.1.16, 2.3.1.9). Catalysed by acetyl-CoA C-acetyltransferase: Pd630_LPD00243, Pd630_LPD00605, Pd630_LPD00692, Pd630_LPD01076, Pd630_LPD01184, Pd630_LPD01189, Pd630_LPD01724, Pd630_LPD01777, Pd630_LPD01906, Pd630_LPD02292, Pd630_LPD02440, Pd630_LPD02467, Pd630_LPD02755, Pd630_LPD03584, Pd630_LPD04346, Pd630_LPD04501, Pd630_LPD04796, Pd630_LPD05455, Pd630_LPD05582, Pd630_LPD05762, Pd630_LPD06041, Pd630_LPD06744, Pd630_LPD07266, Pd630_LPD07268, Pd630_LPD07367, Pd630_LPD07706, Pd630_LPD07839, Pd630_LPD13043, Pd630_LPD16138.
2) Acetoacetyl-CoA + Acetyl-CoA => (S)-3-Hydroxy-3-methylglutaryl-CoA. (S)-3-Hydroxy-3-methylglutaryl-CoA + CoA <=> Acetyl-CoA + H2O + Acetoacetyl-CoA (R01978, EC 2.3.3.10). Catalysed by hydroxymethylglutaryl-CoA synthase: Pd630_LPD00691, Pd630_LPD01907, Pd630_LPD16139.
3) (S)-3-Hydroxy-3-methylglutaryl-CoA => Acetoacetate + Acetyl-CoA. (S)-3-Hydroxy-3-methylglutaryl-CoA <=> Acetyl-CoA + Acetoacetate (R01360, EC 4.1.3.4). Catalysed by hydroxymethylglutaryl-CoA lyase: Pd630_LPD01436, Pd630_LPD01594, Pd630_LPD01766, Pd630_LPD06933, Pd630_LPD07859.
4) Acetoacetate <=> (R)-3-Hydroxybutanoate. (R)-3-Hydroxybutanoate + NAD+ <=> Acetoacetate + NADH + H+ (R01361, EC 1.1.1.30). Catalysed by 3-hydroxybutyrate dehydrogenase: Pd630_LPD01287.
5) From the product of step 3: Acetoacetate => Acetone. Reaction R01366. No gene is listed for this step.

Further reactions:
- Acetoacetate <=> Acetoacetyl-CoA. Succinyl-CoA + Acetoacetate <=> Succinate + Acetoacetyl-CoA (R00410, EC 2.8.3.5). Catalysed by 3-oxoacid CoA-transferase: Pd630_LPD12063; 3-oxoacid CoA-transferase subunit A: Pd630_LPD00110, Pd630_LPD00245, Pd630_LPD05449, Pd630_LPD06864; 3-oxoacid CoA-transferase subunit B: Pd630_LPD00109, Pd630_LPD00244, Pd630_LPD05448, Pd630_LPD06865.
- Acetoacetate => Acetoacetyl-CoA. ATP + Acetoacetate + CoA <=> AMP + Diphosphate + Acetoacetyl-CoA (R01357, EC 6.2.1.16). Catalysed by acetoacetyl-CoA synthetase: Pd630_LPD02742.
- Succinate <=> Fumarate. Quinone + Succinate <=> Hydroquinone + Fumarate (R02164, EC 1.3.5.1). Catalysed by succinate dehydrogenase flavoprotein subunit: Pd630_LPD02897, Pd630_LPD05143; succinate dehydrogenase iron-sulfur subunit: Pd630_LPD02896, Pd630_LPD05142; succinate dehydrogenase cytochrome b subunit: Pd630_LPD02899; succinate dehydrogenase membrane anchor subunit: Pd630_LPD02898.
- (R)-Malate <=> Pyruvate. (R)-Malate + NAD+ <=> Pyruvate + CO2 + NADH + H+ (R00215, EC 1.1.1.83). Catalysed by tartrate dehydrogenase/decarboxylase / D-malate dehydrogenase: Pd630_LPD01315.
- Pyruvate => Acetyl-CoA. 2 Reduced ferredoxin + Acetyl-CoA + CO2 + 2 H+ <=> 2 Oxidized ferredoxin + Pyruvate + CoA (R01196, EC 1.2.7.11). Catalysed by 2-oxoglutarate/2-oxoacid ferredoxin oxidoreductase subunit alpha: Pd630_LPD06586; 2-oxoglutarate/2-oxoacid ferredoxin oxidoreductase subunit beta: Pd630_LPD06585.
- Butanal => Butanoyl-CoA. Butanal + CoA + NAD+ <=> Butanoyl-CoA + NADH + H+ (R01172, EC 1.2.1.10). Catalysed by acetaldehyde dehydrogenase: Pd630_LPD00985, Pd630_LPD02419, Pd630_LPD12052.
- Crotonoyl-CoA <=> (S)-3-Hydroxybutanoyl-CoA. (S)-3-Hydroxybutanoyl-CoA <=> Crotonoyl-CoA + H2O (R03026, EC 4.2.1.150, 4.2.1.17). Catalysed by enoyl-CoA hydratase: Pd630_LPD00492, Pd630_LPD03118, Pd630_LPD03654, Pd630_LPD05674, Pd630_LPD17005; short-chain-enoyl-CoA hydratase: Pd630_LPD03642, Pd630_LPD04270, Pd630_LPD04478; 3-hydroxyacyl-CoA dehydrogenase / enoyl-CoA hydratase / 3-hydroxybutyryl-CoA epimerase: Pd630_LPD00606, Pd630_LPD02756.
- (S)-3-Hydroxybutanoyl-CoA <=> Acetoacetyl-CoA. (S)-3-Hydroxybutanoyl-CoA + NAD+ <=> Acetoacetyl-CoA + NADH + H+ (R01975, EC 1.1.1.35). Catalysed by 3-hydroxyacyl-CoA dehydrogenase / enoyl-CoA hydratase / 3-hydroxybutyryl-CoA epimerase: Pd630_LPD00606, Pd630_LPD02756; 3-hydroxyacyl-CoA dehydrogenase: Pd630_LPD04727.
- (S)-3-Hydroxybutanoyl-CoA <=> Acetoacetyl-CoA. (S)-3-Hydroxybutanoyl-CoA + NADP+ <=> Acetoacetyl-CoA + NADPH + H+ (R01976, EC 1.1.1.157). Catalysed by 3-hydroxybutyryl-CoA dehydrogenase: Pd630_LPD01617, Pd630_LPD01928, Pd630_LPD03673, Pd630_LPD04482, Pd630_LPD06300, Pd630_LPD06390, Pd630_LPD07023, Pd630_LPD15003.
- (S)-3-Hydroxybutanoyl-CoA <=> (R)-3-Hydroxybutanoyl-CoA (R03276, EC 5.1.2.3). Catalysed by 3-hydroxyacyl-CoA dehydrogenase / enoyl-CoA hydratase / 3-hydroxybutyryl-CoA epimerase: Pd630_LPD00606, Pd630_LPD02756.
- (R)-3-Hydroxybutanoyl-CoA <=> Crotonoyl-CoA. (R)-3-Hydroxybutanoyl-CoA <=> Crotonoyl-CoA + H2O (R03027, EC 4.2.1.55). Catalysed by 3-hydroxybutyryl-CoA dehydratase: Pd630_LPD06943.
- (R)-3-Hydroxybutanoyl-CoA <=> Poly-beta-hydroxybutyrate. n (R)-3-Hydroxybutanoyl-CoA <=> Poly-beta-hydroxybutyrate + n CoA (R04254, EC 2.3.1.304). Catalysed by poly[(R)-3-hydroxyalkanoate] polymerase subunit PhaC: Pd630_LPD00107, Pd630_LPD00847, Pd630_LPD04483.
- Maleic acid <=> Fumarate (R01087, EC 5.2.1.1). Catalysed by maleate isomerase: Pd630_LPD01047, Pd630_LPD03771, Pd630_LPD04577.
- Vinylacetyl-CoA <=> Crotonoyl-CoA (R03031, EC 5.3.3.3). Catalysed by 4-hydroxybutyryl-CoA dehydratase / vinylacetyl-CoA-Delta-isomerase: Pd630_LPD17032.
- 2-Hydroxyglutarate <=> 2-Hydroxyglutaryl-CoA. Acetyl-CoA + 2-Hydroxyglutarate <=> Acetate + 2-Hydroxyglutaryl-CoA (R04000, EC 2.8.3.12). Catalysed by glutaconate CoA-transferase, subunit A: Pd630_LPD00795; glutaconate CoA-transferase, subunit B: Pd630_LPD00796.
- 4-Hydroxybutyryl-CoA <=> Crotonoyl-CoA. 4-Hydroxybutyryl-CoA <=> Crotonoyl-CoA + H2O (R10782, EC 4.2.1.120). Catalysed by 4-hydroxybutyryl-CoA dehydratase / vinylacetyl-CoA-Delta-isomerase: Pd630_LPD17032.
- Propane => Propan-2-ol. Propane + NADH + H+ + Oxygen <=> Propan-2-ol + NAD+ + H2O (R10702, EC 1.14.13.227). Catalysed by propane 2-monooxygenase large subunit: Pd630_LPD04550; propane 2-monooxygenase small subunit: Pd630_LPD04552; propane monooxygenase reductase component: Pd630_LPD04551; propane monooxygenase coupling protein: Pd630_LPD04553.

Compounds on the reference map, across all species:
Pyruvate; Acetyl-CoA; L-Glutamate; 2-Oxoglutarate; Succinate; Succinyl-CoA; Fumarate; Methanol; Butanoyl-CoA; Acetoacetate; Acetone; Succinate semialdehyde; Butanoic acid; Acetoacetyl-CoA; 4-Aminobutanoate; (S)-3-Hydroxy-3-methylglutaryl-CoA; (R)-Malate; Diacetyl; (R)-Acetoin; Crotonoyl-CoA; 4-Hydroxybutanoic acid; (R)-3-Hydroxybutanoate; (S)-3-Hydroxybutanoyl-CoA; Maleic acid; Butanal; (S)-Acetoin; Propan-2-ol; Vinylacetyl-CoA; Glutaconyl-1-CoA; Butanoylphosphate; 2-Hydroxyglutarate; (R,R)-Butane-2,3-diol; (S,S)-Butane-2,3-diol; 2-Hydroxyglutaryl-CoA; (R)-3-Hydroxybutanoyl-CoA; (R)-3-((R)-3-Hydroxybutanoyloxy)butanoate; (S)-2-Acetolactate; 1-Butanol; Poly-beta-hydroxybutyrate; 3-Butynoate; 3-Butyn-1-al; 3-Butyn-1-ol; 4-Hydroxybutyryl-CoA; Methyl acetate; meso-2,3-Butanediol; Propane; Butane

Modules complete in this genome:
- GABA (gamma-Aminobutyrate) shunt (M00027)

Related pathways:
- Glycolysis / Gluconeogenesis; Citrate cycle (TCA cycle); Alanine, aspartate and glutamate metabolism; Arginine and proline metabolism; Pyruvate metabolism; Vitamin B6 metabolism
